Organism: Lolium perenne
Source: MapMan bin assignment (PLAZA 5.0)

Reader protein (3):
V3.Lp_chr5_0G5636, V3.Lp_chr3_0G1866, V3.Lp_chr1_0G4690

Ribonuclease (4):
V3.Lp_chr3_0G5878, V3.Lp_chr3_0G5970, V3.Lp_chr1_0G7998, V3.Lp_chr7_0.1G4792

Type-1A topoisomerase (1):
V3.Lp_chr5_0G15852

Plastidial hybrid helicase (1):
V3.Lp_chr6_0G19964

MapMan bin: RNA biosynthesis > RNA polymerase II-dependent transcription > transcription termination > R-loop removal
Identifier: 15.3.6.2
Parent bin: RNA biosynthesis > RNA polymerase II-dependent transcription > transcription termination
Child terms with annotated genes: RNA biosynthesis > RNA polymerase II-dependent transcription > transcription termination > R-loop removal > R-loop reader protein (ALBA1/2) (3); RNA biosynthesis > RNA polymerase II-dependent transcription > transcription termination > R-loop removal > ribonuclease (RNH1) (4); RNA biosynthesis > RNA polymerase II-dependent transcription > transcription termination > R-loop removal > type-1A topoisomerase (TOP3b) (1); RNA biosynthesis > RNA polymerase II-dependent transcription > transcription termination > R-loop removal > plastidial DNA:RNA hybrid helicase (RHON1) (1)
